# Enzyme classification > EC_6 ligases

Organism: Phyllostachys edulis
Source: MapMan bin assignment (PLAZA 5.0)

Enzyme classification > EC_6 ligases > EC_6.1 ligase forming carbon-oxygen bond (11):
PH02Gene40320 PH02Gene50744 PH02Gene22280 PH02Gene38663 PH02Gene17997 PH02Gene46217 PH02Gene36148 PH02Gene40327 PH02Gene40328 PH02Gene26914 PH02Gene38851

Enzyme classification > EC_6 ligases > EC_6.2 ligase forming carbon-sulfur bond (8):
- PH02Gene17217
- PH02Gene36453
- PH02Gene25211
- PH02Gene36709
- PH02Gene14518
- PH02Gene39954
- PH02Gene04338
- PH02Gene06395

Enzyme classification > EC_6 ligases > EC_6.3 ligase forming carbon-nitrogen bond (5):
- PH02Gene09906
- PH02Gene18457
- PH02Gene41342
- PH02Gene50495
- PH02Gene51455

Enzyme classification > EC_6 ligases > EC_6.4 ligase forming carbon-carbon bond (3):
PH02Gene42746, PH02Gene09227, PH02Gene31180

Enzyme classification > EC_6 ligases > EC_6.5 ligase forming phosphoric ester bond (3):
- PH02Gene31292
- PH02Gene43785
- PH02Gene51339

Enzyme classification > EC_6 ligases > EC_6.6 ligase forming nitrogen-metal bond (1):
- PH02Gene05133

Identifier: 50.6
Parent bin: Enzyme classification
Child terms with annotated genes: Enzyme classification > EC_6 ligases > EC_6.1 ligase forming carbon-oxygen bond (11); Enzyme classification > EC_6 ligases > EC_6.2 ligase forming carbon-sulfur bond (8); Enzyme classification > EC_6 ligases > EC_6.3 ligase forming carbon-nitrogen bond (5); Enzyme classification > EC_6 ligases > EC_6.4 ligase forming carbon-carbon bond (3); Enzyme classification > EC_6 ligases > EC_6.5 ligase forming phosphoric ester bond (3); Enzyme classification > EC_6 ligases > EC_6.6 ligase forming nitrogen-metal bond (1)
